Nucleotides in Taylorella asinigenitalis MCE3
Subsystem of EMBL GEMs Taylorella asinigenitalis MCE3, a genome-scale metabolic model of Taylorella asinigenitalis MCE3. It holds 3 reactions and 1 gene.
The model file names no subsystems; reactions are grouped by the subsystem or pathway that their identifiers have in BiGG, VMH, KEGG or MetaCyc, so a group may be only a fragment of its pathway.

1. Adenylate kinase (d form)
   DAMP + DATP <-> 2 DADP  (cytosol)

2. Adenylate kinase
   CMP + CTP <-> 2 CDP  (cytosol)
   Genes: WP_014111585.1

3. Adenylate kinase
   CTP + DCMP <-> CDP + DCDP  (cytosol)
   Genes: WP_014111585.1